1-deoxy-D-xylulose 5-phosphate biosynthesis in Neisseria zalophi

Class: Metabolic intermediate biosynthesis. Proteins placed by automatic annotation (unreviewed entries).

Sub-pathway: 1-deoxy-D-xylulose 5-phosphate from D-glyceraldehyde 3-phosphate and pyruvate
Step 1 of 1: 1-deoxy-D-xylulose-5-phosphate synthase (EC 2.2.1.7). Genes: dxs (D0T92_01095, A0A5J6PXV6)
  D-glyceraldehyde 3-phosphate + pyruvate + H(+) = 1-deoxy-D-xylulose 5-phosphate + CO2 [RHEA:12605]
